DNA damage response > DNA repair polymerase activities > DNA polymerase lambda (POLL)
Brassica rapa, MapMan bin assignment (PLAZA 5.0)

Identifier: 14.2.4
Parent bin: DNA damage response > DNA repair polymerase activities

Genes assigned to this bin (1):
- BraA08t35305Z
